Organism: Cellulomonas hominis. Proteins placed by automatic annotation (unreviewed entries).

Sub-pathway: formate from pyruvate
Step 1 of 1: formate C-acetyltransferase (EC 2.3.1.54). Genes: CHO01_00340 (A0A511FAU9)
  formate + acetyl-CoA = pyruvate + CoA [RHEA:11844]

Pathway: pyruvate fermentation (fermentation) in Cellulomonas hominis.
